L-histidine biosynthesis in Alteraurantiacibacter aestuarii

Class: Amino-acid biosynthesis. Proteins placed by automatic annotation (unreviewed entries).

Sub-pathway: L-histidine from 5-phospho-alpha-D-ribose 1-diphosphate
Step 2 of 9: phosphoribosyl-ATP diphosphatase (EC 3.6.1.31). Genes: hisE (GRI32_02335, A0A844ZGC6)
  1-(5-phospho-beta-D-ribosyl)-ATP + H2O = 1-(5-phospho-beta-D-ribosyl)-5'-AMP + diphosphate + H(+) [RHEA:22828]
Step 4 of 9: 1-(5-phosphoribosyl)-5-[(5-phosphoribosylamino)methylideneamino]imidazole-4-carboxamide isomerase (EC 5.3.1.16). Genes: hisA (GRI32_02315, A0A844ZL20)
  1-(5-phospho-beta-D-ribosyl)-5-[(5-phospho-beta-D-ribosylamino)methylideneamino]imidazole-4-carboxamide = 5-[(5-phospho-1-deoxy-D-ribulos-1-ylimino)methylamino]-1-(5-phospho-beta-D-ribosyl)imidazole-4-carboxamide [RHEA:15469]
Step 5 of 9: imidazole glycerol-phosphate synthase (EC 4.3.2.10). Genes: hisF (GRI32_02325, A0A844ZPK5)
  5-[(5-phospho-1-deoxy-D-ribulos-1-ylimino)methylamino]-1-(5-phospho-beta-D-ribosyl)imidazole-4-carboxamide + L-glutamine = D-erythro-1-(imidazol-4-yl)glycerol 3-phosphate + 5-amino-1-(5-phospho-beta-D-ribosyl)imidazole-4-carboxamide + L-glutamate + H(+) [RHEA:24793]
Step 5 of 9: imidazole glycerol-phosphate synthase (EC 4.3.2.10); glutaminase (EC 3.5.1.2). Genes: hisH (GRI32_02310, A0A844ZK98)
  5-[(5-phospho-1-deoxy-D-ribulos-1-ylimino)methylamino]-1-(5-phospho-beta-D-ribosyl)imidazole-4-carboxamide + L-glutamine = D-erythro-1-(imidazol-4-yl)glycerol 3-phosphate + 5-amino-1-(5-phospho-beta-D-ribosyl)imidazole-4-carboxamide + L-glutamate + H(+) [RHEA:24793]
  L-glutamine + H2O = L-glutamate + NH4(+) [RHEA:15889]
Step 6 of 9: imidazoleglycerol-phosphate dehydratase (EC 4.2.1.19). Genes: hisB (GRI32_02305, A0A844ZID3)
  D-erythro-1-(imidazol-4-yl)glycerol 3-phosphate = 3-(imidazol-4-yl)-2-oxopropyl phosphate + H2O [RHEA:11040]
Step 7 of 9: histidinol-phosphate transaminase (EC 2.6.1.9). Genes: hisC (GRI32_00745, A0A844ZI75)
  L-histidinol phosphate + 2-oxoglutarate = 3-(imidazol-4-yl)-2-oxopropyl phosphate + L-glutamate [RHEA:23744]
